Organism: Streptomyces violaceoruber. Proteins placed by automatic annotation (unreviewed entries).

Sub-pathway: 5-phospho-alpha-D-ribose 1-diphosphate from D-ribose 5-phosphate (route I)
Step 1 of 1: ribose-phosphate diphosphokinase (EC 2.7.6.1). Genes: prs (B1H20_12930, A0A1V0UAB9)
  D-ribose 5-phosphate + ATP = 5-phospho-alpha-D-ribose 1-diphosphate + AMP + H(+) [RHEA:15609]

Pathway: 5-phospho-alpha-D-ribose 1-diphosphate biosynthesis (metabolic intermediate biosynthesis) in Streptomyces violaceoruber.
